Pentose phosphate pathway in Gluconacetobacter liquefaciens

Class: Carbohydrate degradation. Proteins placed by automatic annotation (unreviewed entries).

Sub-pathway: D-ribose 5-phosphate from D-ribulose 5-phosphate (non-oxidative stage)
Step 1 of 1: ribose-5-phosphate isomerase (EC 5.3.1.6). Genes: rpiA (C7453_101482, A0A370GE15)
  aldehydo-D-ribose 5-phosphate = D-ribulose 5-phosphate [RHEA:14657]

Sub-pathway: D-glyceraldehyde 3-phosphate and beta-D-fructose 6-phosphate from D-ribose 5-phosphate and D-xylulose 5-phosphate (non-oxidative stage)
Step 2 of 3: transaldolase (EC 2.2.1.2). Genes: tal (C7453_101476, A0A370GA58)
  D-sedoheptulose 7-phosphate + D-glyceraldehyde 3-phosphate = D-erythrose 4-phosphate + beta-D-fructose 6-phosphate [RHEA:17053]

Sub-pathway: D-ribulose 5-phosphate from D-glucose 6-phosphate (oxidative stage)
Step 1 of 3: glucose-6-phosphate dehydrogenase (NADP(+)) (EC 1.1.1.49); glucose-6-phosphate dehydrogenase [NAD(P)(+)] (EC 1.1.1.363). Genes: zwf (C7453_105238, A0A370G209), zwf (C7453_101340, A0A370GBJ3), zwf (C7453_101478, A0A370GBU3)
  D-glucose 6-phosphate + NADP(+) = 6-phospho-D-glucono-1,5-lactone + NADPH + H(+) [RHEA:15841]
Step 2 of 3: 6-phosphogluconolactonase (EC 3.1.1.31). Genes: pgl (C7453_101481, A0A370GFC0)
  6-phospho-D-glucono-1,5-lactone + H2O = 6-phospho-D-gluconate + H(+) [RHEA:12556]

Not placed at a step:
Other members. Genes: C7453_101477 (A0A370GC69)
